A KEGG organism pathway
Organism: Fluviibacter phosphoraccumulans (Prokaryotes > Bacteria > Betaproteobacteria > Fluviibacter)
Projected from a reference pathway through KEGG orthologs, so not all of it need apply to this organism.
Only part of this genome's gene assignments is listed here.

Reactions:
- Hydrogen selenide => Selenophosphoric acid. ATP + Hydrogen selenide + H2O <=> AMP + Selenophosphoric acid + Orthophosphate (R03595, EC 2.7.9.3). Catalysed by selenide, water dikinase: selD (SHINM1_000870).
- Selenate => Adenylyl selenate. ATP + Selenate <=> Diphosphate + Adenylyl selenate (R04929, EC 2.7.7.4). Catalysed by sulfate adenylyltransferase subunit 1: SHINM1_003370; sulfate adenylyltransferase subunit 2: cysD (SHINM1_003380).
- L-Selenocystathionine => Selenohomocysteine. L-Selenocystathionine + H2O <=> Selenohomocysteine + Ammonia + Pyruvate (R04941, EC 4.4.1.13). Catalysed by cysteine-S-conjugate beta-lyase: SHINM1_009280.
- Selenohomocysteine => L-Selenomethionine. Selenohomocysteine + 5-Methyltetrahydropteroyltri-L-glutamate <=> L-Selenomethionine + Tetrahydropteroyltri-L-glutamate (R09365, EC 2.1.1.13). Catalysed by 5-methyltetrahydrofolate--homocysteine methyltransferase: metH (SHINM1_020010).
- L-Selenomethionine => Selenomethionyl-tRNA(Met). ATP + L-Selenomethionine + tRNA(Met) <=> AMP + Diphosphate + Selenomethionyl-tRNA(Met) (R04773, EC 6.1.1.10). Catalysed by methionyl-tRNA synthetase: metG (SHINM1_001270).
- Selenite => Hydrogen selenide. Hydrogen selenide + 3 NADP+ + 3 H2O <=> Selenite + 3 NADPH + 5 H+ (R03596, EC 1.8.1.9). Catalysed by thioredoxin reductase (NADPH): SHINM1_015100.
- Methylselenic acid => Methaneselenol. 2 NADPH + 2 H+ + Methylselenic acid <=> 2 NADP+ + 2 H2O + Methaneselenol (R09372, EC 1.8.1.9). Catalysed by thioredoxin reductase (NADPH): SHINM1_015100.

Name of this pathway: Selenocompound metabolism - Fluviibacter phosphoraccumulans
KEGG pathway fpho00450
Class: Metabolism > Metabolism of other amino acids
